# Tut7
Organism: Mus musculus (translated from human by orthology)
Evidence: text mining, prediction, high-throughput screens or automatic expansion of pathway diagrams; not curated as such by hand
Identifier: A0A286YCY9

Text-mined or predicted regulation:
1. Transcription factors without a cited paper, each regulates transcription of Tut7: Cebpa [JASPAR, PAZAR, DoRothEA confidence C]; Ctcf, Egr1, Fos, Foxa1, Foxp1, Gata2, Gata3, Hnf4a, Stat1, Tfap2c [PAZAR, DoRothEA confidence D]; Elk1 [HOCOMOCO, ReMap, DoRothEA confidence C]; Ets1 [HOCOMOCO, PAZAR, DoRothEA confidence C]